RNA polymerase - Halobacillus mangrovi
KEGG pathway hmn03020
Organism: Halobacillus mangrovi (Prokaryotes > Bacteria > Bacilli > Halobacillus)
The steps and any description are KEGG's general ones. This genome's genes are matched to them by orthology.
Class: Genetic Information Processing > Transcription

Genes
- HM131_00470: DNA-directed RNA polymerase subunit beta [K03043; EC 2.7.7.6]
- HM131_00465: DNA-directed RNA polymerase subunit beta' [K03046; EC 2.7.7.6]
- HM131_00290: DNA-directed RNA polymerase subunit alpha [K03040; EC 2.7.7.6]
- HM131_12070: DNA-directed RNA polymerase subunit omega [K03060; EC 2.7.7.6]
- HM131_04005: DNA-directed RNA polymerase subunit delta [K03048]
